MapMan bin: Chromatin organisation > nucleosome remodeling > SWI/SNF chromatin remodeling complexes > BAF-type modules > component BCL7B
Species: Malus domestica
Database: MapMan bin assignment (PLAZA 5.0)
Identifier: 12.4.1.2.3
Parent bin: Chromatin organisation > nucleosome remodeling > SWI/SNF chromatin remodeling complexes > BAF-type modules

Genes assigned to this bin (4):
- MD03G1193400
- MD05G1356800
- MD10G1329900
- MD11G1209600
